Vesicle trafficking > post-Golgi trafficking > vacuolar protein sorting > regulatory factor (COV1)
Coffea canephora, MapMan bin assignment (PLAZA 5.0)

Identifier: 22.3.3.3
Parent bin: Vesicle trafficking > post-Golgi trafficking > vacuolar protein sorting

Genes assigned to this bin (5):
- Cc07_g09420
- Cc06_g09820
- Cc10_g15080
- Cc07_g16750
- Cc07_g16760
